Organism: Solitalea canadensis DSM 3403, genome GCF_000242635.2 (Bacteroidota); 21 of 21 orthologous groups of one pathway present.

- RpsA, Ribosomal protein S1 (COG0539): SOLCA_RS03320 (WP_014679031.1, 643 aa)
- RpsB, Ribosomal protein S2 (COG0052): SOLCA_RS16910 (WP_014681679.1, 270 aa)
- RpsC, Ribosomal protein S3 (COG0092): SOLCA_RS14750 (WP_014681267.1, 278 aa)
- RpsD, Ribosomal protein S4 or related protein (COG0522): SOLCA_RS14650 (WP_014681247.1, 202 aa)
- RpsE, Ribosomal protein S5 (COG0098): SOLCA_RS14695 (WP_014681256.1, 172 aa)
- RpsF, Ribosomal protein S6 (COG0360): SOLCA_RS01635 (WP_014678707.1, 122 aa)
- RpsG, Ribosomal protein S7 (COG0049): SOLCA_RS14825 (WP_014681281.1, 155 aa)
- RpsH, Ribosomal protein S8 (COG0096): SOLCA_RS14710 (WP_014681259.1, 132 aa)
- RpsI, Ribosomal protein S9 (COG0103): SOLCA_RS16905 (WP_014681678.1, 128 aa)
- RpsJ, Ribosomal protein S10 (COG0051): SOLCA_RS14815 (WP_014681279.1, 101 aa)
- RpsK, Ribosomal protein S11 (COG0100): SOLCA_RS14655 (WP_014681248.1, 130 aa)
- RpsL, Ribosomal protein S12 (COG0048): SOLCA_RS14830 (WP_014681282.1, 136 aa)
- RpsM, Ribosomal protein S13 (COG0099): SOLCA_RS14660 (WP_014681249.1, 125 aa)
- RpsN, Ribosomal protein S14 (COG0199): SOLCA_RS14715 (WP_014681260.1, 89 aa)
- RpsO, Ribosomal protein S15P/S13E (COG0184): SOLCA_RS08815 (WP_014680096.1, 89 aa)
- RpsP, Ribosomal protein S16 (COG0228): SOLCA_RS19155 (WP_014682129.1, 178 aa)
- RpsQ, Ribosomal protein S17 (COG0186): SOLCA_RS14735 (WP_014681264.1, 84 aa)
- RpsR, Ribosomal protein S18 (COG0238): SOLCA_RS01640 (WP_014678708.1, 87 aa)
- RpsS, Ribosomal protein S19 (COG0185): SOLCA_RS14760 (WP_014681269.1, 89 aa)
- RpsT, Ribosomal protein S20 (COG0268): SOLCA_RS01810 (WP_014678741.1, 84 aa)
- RpsU, Ribosomal protein S21 (COG0828): SOLCA_RS01980 (WP_042479160.1, 63 aa)

Pathway or system: Ribosome 30S subunit.
